Organism: Ferrimicrobium acidiphilum DSM 19497. Proteins placed by automatic annotation (unreviewed entries).

Sub-pathway: L-histidine from 5-phospho-alpha-D-ribose 1-diphosphate
Step 1 of 9: ATP phosphoribosyltransferase (EC 2.4.2.17). Genes: hisG (FEAC_19360, A0A0D8FT84)
  1-(5-phospho-beta-D-ribosyl)-ATP + diphosphate = 5-phospho-alpha-D-ribose 1-diphosphate + ATP [RHEA:18473]
Step 3 of 9: phosphoribosyl-AMP cyclohydrolase (EC 3.5.4.19); phosphoribosyl-ATP diphosphatase (EC 3.6.1.31). Genes: hisI (FEAC_23370, A0A0D8FRN6)
  1-(5-phospho-beta-D-ribosyl)-5'-AMP + H2O = 1-(5-phospho-beta-D-ribosyl)-5-[(5-phospho-beta-D-ribosylamino)methylideneamino]imidazole-4-carboxamide [RHEA:20049]
  1-(5-phospho-beta-D-ribosyl)-ATP + H2O = 1-(5-phospho-beta-D-ribosyl)-5'-AMP + diphosphate + H(+) [RHEA:22828]
Step 4 of 9: 1-(5-phosphoribosyl)-5-[(5-phosphoribosylamino)methylideneamino]imidazole-4-carboxamide isomerase (EC 5.3.1.16). Genes: priA2 (FEAC_23400, A0A0D8FS38)
  1-(5-phospho-beta-D-ribosyl)-5-[(5-phospho-beta-D-ribosylamino)methylideneamino]imidazole-4-carboxamide = 5-[(5-phospho-1-deoxy-D-ribulos-1-ylimino)methylamino]-1-(5-phospho-beta-D-ribosyl)imidazole-4-carboxamide [RHEA:15469]
Step 5 of 9: imidazole glycerol-phosphate synthase (EC 4.3.2.10). Genes: hisF (FEAC_23390, A0A0D8FRQ2)
  5-[(5-phospho-1-deoxy-D-ribulos-1-ylimino)methylamino]-1-(5-phospho-beta-D-ribosyl)imidazole-4-carboxamide + L-glutamine = D-erythro-1-(imidazol-4-yl)glycerol 3-phosphate + 5-amino-1-(5-phospho-beta-D-ribosyl)imidazole-4-carboxamide + L-glutamate + H(+) [RHEA:24793]
Step 5 of 9: imidazole glycerol-phosphate synthase (EC 4.3.2.10); glutaminase (EC 3.5.1.2). Genes: hisH (FEAC_23410, A0A0D8FUL6)
  5-[(5-phospho-1-deoxy-D-ribulos-1-ylimino)methylamino]-1-(5-phospho-beta-D-ribosyl)imidazole-4-carboxamide + L-glutamine = D-erythro-1-(imidazol-4-yl)glycerol 3-phosphate + 5-amino-1-(5-phospho-beta-D-ribosyl)imidazole-4-carboxamide + L-glutamate + H(+) [RHEA:24793]
  L-glutamine + H2O = L-glutamate + NH4(+) [RHEA:15889]
Step 6 of 9: imidazoleglycerol-phosphate dehydratase (EC 4.2.1.19). Genes: hisB (FEAC_23420, A0A0D8FRP1)
  D-erythro-1-(imidazol-4-yl)glycerol 3-phosphate = 3-(imidazol-4-yl)-2-oxopropyl phosphate + H2O [RHEA:11040]
Step 8 of 9: histidinol-phosphatase (EC 3.1.3.15). Genes: FEAC_18500 (A0A0D8FTC4)
  L-histidinol phosphate + H2O = L-histidinol + phosphate [RHEA:14465]

Not placed at a step:
Other members. Genes: hisD (FEAC_23440, A0A0D8FRQ7)

Pathway: L-histidine biosynthesis (amino-acid biosynthesis) in Ferrimicrobium acidiphilum DSM 19497.
